A KEGG organism pathway
Organism: Sulfitobacter faviae (Prokaryotes > Bacteria > Alphaproteobacteria > Sulfitobacter)
The steps and any description are KEGG's general ones. This genome's genes are matched to them by orthology.

[Reaction sequence 1 (genes listed for only part of it)]
(1) Chorismate <=> 4-Hydroxybenzoate. Reaction R01302. No gene is listed for this step.
(2) 4-Hydroxybenzoate + all-trans-Polyprenyl diphosphate => 4-Hydroxy-3-polyprenylbenzoate. all-trans-Polyprenyl diphosphate + 4-Hydroxybenzoate <=> 4-Hydroxy-3-polyprenylbenzoate + Diphosphate (R05000, EC 2.5.1.39). Catalysed by 4-hydroxybenzoate polyprenyltransferase: ubiA (PL335_02945).
(3) 4-Hydroxy-3-polyprenylbenzoate => 2-Polyprenylphenol. Reaction R04985. No gene is listed for this step.
(4) 2-Polyprenylphenol => 2-Polyprenyl-6-hydroxyphenol. Reaction R08768. No gene is listed for this step.
(5) 2-Polyprenyl-6-hydroxyphenol => 2-Polyprenyl-6-methoxyphenol. 2-Polyprenyl-6-hydroxyphenol + S-Adenosyl-L-methionine <=> 2-Polyprenyl-6-methoxyphenol + S-Adenosyl-L-homocysteine (R08769, EC 2.1.1.222). Catalysed by 2-polyprenyl-6-hydroxyphenyl methylase / 3-demethylubiquinone-9 3-methyltransferase: ubiG (PL335_00180).
(6) 2-Polyprenyl-6-methoxyphenol => 2-Methoxy-6-all-trans-polyprenyl-1,4-benzoquinol. 2-Polyprenyl-6-methoxyphenol + Oxygen <=> 2-Methoxy-6-all-trans-polyprenyl-1,4-benzoquinol + H2O (R12658, EC 1.14.13.-). Catalysed by 2-octaprenyl-6-methoxyphenol hydroxylase: PL335_01875, PL335_05185.
(7) 2-Methoxy-6-all-trans-polyprenyl-1,4-benzoquinol => 5-Methoxy-2-methyl-3-(all-trans-polyprenyl)benzene-1,4-diol. S-Adenosyl-L-methionine + 2-Methoxy-6-all-trans-polyprenyl-1,4-benzoquinol <=> S-Adenosyl-L-homocysteine + 5-Methoxy-2-methyl-3-(all-trans-polyprenyl)benzene-1,4-diol (R09737, EC 2.1.1.201). Catalysed by demethylmenaquinone methyltransferase / 2-methoxy-6-polyprenyl-1,4-benzoquinol methylase: ubiE (PL335_15590).
(8) 5-Methoxy-2-methyl-3-(all-trans-polyprenyl)benzene-1,4-diol => 3-Demethylubiquinol. Reaction R12067. No gene is listed for this step.
(9) 3-Demethylubiquinol => Ubiquinol. S-Adenosyl-L-methionine + 3-Demethylubiquinol <=> S-Adenosyl-L-homocysteine + Ubiquinol (R12657, EC 2.1.1.64). Catalysed by 2-polyprenyl-6-hydroxyphenyl methylase / 3-demethylubiquinone-9 3-methyltransferase: ubiG.

[Further reactions]
* (1R,6R)-6-Hydroxy-2-succinylcyclohexa-2,4-diene-1-carboxylate => 2-Succinylbenzoate. 2-Succinylbenzoate + H2O <=> (1R,6R)-6-Hydroxy-2-succinylcyclohexa-2,4-diene-1-carboxylate (R04031, EC 4.2.1.113). Catalysed by o-succinylbenzoate synthase: menC (PL335_12780).
* Demethylmenaquinol => Menaquinol. Demethylmenaquinol + S-Adenosyl-L-methionine <=> Menaquinol + S-Adenosyl-L-homocysteine (R09736, EC 2.1.1.163). Catalysed by demethylmenaquinone methyltransferase / 2-methoxy-6-polyprenyl-1,4-benzoquinol methylase: ubiE.
* 3-(4-Hydroxyphenyl)pyruvate => Homogentisate. 3-(4-Hydroxyphenyl)pyruvate + Oxygen <=> Homogentisate + CO2 (R02521, EC 1.13.11.27). Catalysed by 4-hydroxyphenylpyruvate dioxygenase: hppD (PL335_10205).
* 2-Polyprenyl-6-methoxyphenol + Oxygen <=> 2-Polyprenyl-6-methoxy-1,4-benzoquinone + H2O (R08773, EC 1.14.13.-). Catalysed by 2-octaprenyl-6-methoxyphenol hydroxylase: PL335_01875, PL335_05185.
* 2-Polyprenyl-6-methoxy-1,4-benzoquinone + S-Adenosyl-L-methionine <=> 2-Polyprenyl-3-methyl-6-methoxy-1,4-benzoquinone + S-Adenosyl-L-homocysteine (R08774). Catalysed by demethylmenaquinone methyltransferase / 2-methoxy-6-polyprenyl-1,4-benzoquinol methylase: ubiE.

[Compounds on the reference map, across all species]
L-Tyrosine; 4-Hydroxybenzoate; p-Coumaroyl-CoA; Chorismate; Geranyl diphosphate; Geranylgeranyl diphosphate; Ubiquinol; trans-Cinnamate; Homogentisate; 4-Coumarate; Menaquinone; Isochorismate; 3-(4-Hydroxyphenyl)pyruvate; Phylloquinone; alpha-Tocopherol; gamma-Tocopherol; 2-Succinylbenzoate; 4-Hydroxybenzoyl-CoA; 2-Succinylbenzoyl-CoA; Phylloquinol; 1,4-Dihydroxy-2-naphthoate; (R)-3-(4-Hydroxyphenyl)lactate; 4-(beta-D-Glucosyloxy)benzoate; all-trans-Nonaprenyl diphosphate; Phytyl diphosphate; 2-Polyprenylphenol; (1R,6R)-6-Hydroxy-2-succinylcyclohexa-2,4-diene-1-carboxylate; Menaquinol; all-trans-Polyprenyl diphosphate; 4-Hydroxy-3-polyprenylbenzoate; Vitamin K1 epoxide; Spirodilactone; Geranylhydroquinone; 2-Phytyl-1,4-naphthoquinone; delta-Tocopherol; beta-Tocopherol; alpha-Tocotrienol; beta-Tocotrienol; gamma-Tocotrienol; delta-Tocotrienol; 1,4-Dihydroxy-2-naphthoyl-CoA; 2-Methyl-6-phytylquinol; 2,3-Dimethyl-5-phytylquinol; 2-Succinyl-5-enolpyruvyl-6-hydroxy-3-cyclohexene-1-carboxylate; Plastoquinol-9; Futalosine; Dehypoxanthine futalosine; Cyclic dehypoxanthine futalosine; 1,4-Dihydroxy-6-naphthoate; Shikonin; 2-Polyprenyl-6-hydroxyphenol; 2-Polyprenyl-6-methoxyphenol; 3,4-Dihydroxy-5-polyprenylbenzoate; 3-Methoxy-4-hydroxy-5-polyprenylbenzoate; 2-Methyl-6-solanyl-1,4-benzoquinol; Geranyl-hydroxybenzoate; 3''-Hydroxy-geranylhydroquinone; Deoxyshikonin; Dihydroechinofuran; Dihydroshikonofuran; Demethylmenaquinol; 2-Methoxy-6-all-trans-polyprenyl-1,4-benzoquinol; 5-Methoxy-2-methyl-3-(all-trans-polyprenyl)benzene-1,4-diol; 2,3-Epoxymenaquinone; 6-Geranylgeranyl-2-methylbenzene-1,4-diol; 6-Geranylgeranyl-2,3-dimethylbenzene-1,4-diol; 3-[(1-Carboxyvinyl)oxy]benzoate; 6-Amino-6-deoxyfutalosine; Demethylphylloquinol; 3-Demethylubiquinol; 2-Carboxy-1,4-naphthoquinone

The pathway described above: Ubiquinone and other terpenoid-quinone biosynthesis - Sulfitobacter faviae
KEGG pathway sfav00130
Class: Metabolism > Metabolism of cofactors and vitamins

Ubiquinone (UQ), also called coenzyme Q, and plastoquinone (PQ) are electron carriers in oxidative phosphorylation and photosynthesis, respectively. The quinoid nucleus of ubiquinone is derived from the shikimate pathway; 4-hydroxybenzoate is directly formed from chorismate in bacteria, while it can be formed from either chorismate or tyrosine in yeast. The following biosynthesis of terpenoid moiety involves reactions of prenylation, decarboxylation, and three hydroxylations alternating with three methylations. The order of these reactions are somewhat different between bacteria and yeast. Phylloquinone (vitamin K1), menaquinone (vitamin K2), and tocopherol (vitamin E) are fat-soluble vitamins. Phylloquinone is a compound present in all photosynthetic plants serving as a cofactor for photosystem I-mediated electron transport. Menaquinone is an obligatory component of the electron-transfer pathway in bacteria.

[Related pathways]
* Oxidative phosphorylation; Phenylalanine, tyrosine and tryptophan biosynthesis; Terpenoid backbone biosynthesis
